# Protein modification > glycosylation > N-linked glycosylation > complex N-glycan maturation > N-acetylglucosaminyltransferase (GnT-II)

Organism: Physcomitrium patens
Source: MapMan bin assignment (PLAZA 5.0)

Genes assigned to this bin (2):
- LOC112286128 (alpha-1,6-mannosyl-glycoprotein 2-beta-N-acetylglucosaminyltransferase)
- LOC112289173 (alpha-1,6-mannosyl-glycoprotein 2-beta-N-acetylglucosaminyltransferase)

Identifier: 18.1.1.6.6
Parent bin: Protein modification > glycosylation > N-linked glycosylation > complex N-glycan maturation
